A KEGG organism pathway
Organism: Yoonia vestfoldensis (Prokaryotes > Bacteria > Alphaproteobacteria > Yoonia)
Projected from a reference pathway through KEGG orthologs, so not all of it need apply to this organism.

Reactions
- 5-Oxoproline => L-Glutamate. ATP + 5-Oxoproline + 2 H2O <=> ADP + Orthophosphate + L-Glutamate (R00251, EC 3.5.2.9). Catalysed by 5-oxoprolinase (ATP-hydrolysing) subunit A: LOKVESSMR4R_02828; 5-oxoprolinase (ATP-hydrolysing) subunit C: kipA (LOKVESSMR4R_02827).
- Glutathione => Cys-Gly + L-Glutamate. Glutathione + H2O <=> Cys-Gly + L-Glutamate (R00494, EC 3.4.19.13). Catalysed by gamma-glutamyltranspeptidase / glutathione hydrolase: ywrD (LOKVESSMR4R_00299).
- Glutathione + L-Amino acid => (5-L-Glutamyl)-L-amino acid + Cys-Gly. Glutathione + L-Amino acid <=> Cys-Gly + (5-L-Glutamyl)-L-amino acid (R01262, EC 2.3.2.2). Catalysed by gamma-glutamyltranspeptidase / glutathione hydrolase: ywrD.
- R-S-Glutathione => R-S-Cysteinylglycine + L-Glutamate. R-S-Glutathione + H2O <=> R-S-Cysteinylglycine + L-Glutamate (R03916, EC 2.3.2.2). Catalysed by gamma-glutamyltranspeptidase / glutathione hydrolase: ywrD.
- Glutathione <=> Cys-Gly + 5-Oxoproline (R11861, EC 4.3.2.7). Catalysed by glutathione-specific gamma-glutamylcyclotransferase: LOKVESSMR4R_03332.

The pathway described above: Glutathione metabolism - Yoonia vestfoldensis
KEGG pathway lvs00480
Class: Metabolism > Metabolism of other amino acids

Modules complete in this genome
- Glutathione biosynthesis, glutamate => glutathione (M00118)
